Glycolysis in Brasilonema sennae CENA114

Class: Carbohydrate degradation. Proteins placed by automatic annotation (unreviewed entries).

Sub-pathway: D-glyceraldehyde 3-phosphate and glycerone phosphate from D-glucose
Step 2 of 4: glucose-6-phosphate isomerase (EC 5.3.1.9). Genes: pgi (DP114_06605, A0A856MBB0), tal (DP114_01585, A0A856MKZ4)
  alpha-D-glucose 6-phosphate = beta-D-fructose 6-phosphate [RHEA:11816]
Step 3 of 4: 6-phosphofructokinase (EC 2.7.1.11). Genes: pfkA (DP114_19875, A0A856MHX2)
  beta-D-fructose 6-phosphate + ATP = beta-D-fructose 1,6-bisphosphate + ADP + H(+) [RHEA:16109]
Step 4 of 4: fructose-bisphosphate aldolase (EC 4.1.2.13). Genes: fba (DP114_06565, A0A856MA52), DP114_17165 (A0A856MDY4)
  beta-D-fructose 1,6-bisphosphate = D-glyceraldehyde 3-phosphate + dihydroxyacetone phosphate [RHEA:14729]

Sub-pathway: D-glyceraldehyde 3-phosphate from glycerone phosphate
Step 1 of 1: triose-phosphate isomerase (EC 5.3.1.1). Genes: tpiA (DP114_27620, A0A856MS07)
  D-glyceraldehyde 3-phosphate = dihydroxyacetone phosphate [RHEA:18585]

Sub-pathway: pyruvate from D-glyceraldehyde 3-phosphate
Step 2 of 5: phosphoglycerate kinase (EC 2.7.2.3). Genes: pgk (DP114_24885, A0A856MH47)
  (2R)-3-phosphoglycerate + ATP = (2R)-3-phospho-glyceroyl phosphate + ADP [RHEA:14801]
Step 3 of 5: phosphoglycerate mutase (2,3-diphosphoglycerate-dependent) (EC 5.4.2.11); phosphoglycerate mutase (2,3-diphosphoglycerate-independent) (EC 5.4.2.12). Genes: gpmI (DP114_22820, A0A856MJJ9)
  (2R)-2-phosphoglycerate = (2R)-3-phosphoglycerate [RHEA:15901]
Step 4 of 5: phosphopyruvate hydratase (EC 4.2.1.11). Genes: eno (DP114_31710, A0A856MMF9)
  (2R)-2-phosphoglycerate = phosphoenolpyruvate + H2O [RHEA:10164]
Step 5 of 5: pyruvate kinase (EC 2.7.1.40). Genes: pyk (DP114_02730, A0A856M831)
  pyruvate + ATP = phosphoenolpyruvate + ADP + H(+) [RHEA:18157]
